EMBL GEMs Legionella londiniensis ATCC 49505: PHAs Metabolism
Organism: Legionella londiniensis ATCC 49505
24 reactions and 3 genes.
The model file names no subsystems; reactions are grouped by the subsystem or pathway that their identifiers have in BiGG, VMH, KEGG or MetaCyc, so a group may be only a fragment of its pathway.

1. 3 Hydroxyacyl ACPCoA Transacylase (3HAACOAT100)
   (R)-3-Hydroxydecanoyl-[acyl-carrier protein] + CoA ⇌ Acyl carrier protein + (R)-Hydroxydecanoyl-CoA  (cytosol)

2. 3 Hydroxyacyl ACPCoA Transacylase (3HAACOAT120)
   (R)-3-Hydroxydodecanoyl-[acyl-carrier protein] + CoA ⇌ Acyl carrier protein + (R)-3-Hydroxydodecanoyl-CoA  (cytosol)

3. 3 Hydroxyacyl ACPCoA Transacylase (3HAACOAT140)
   (R)-3-Hydroxytetradecanoyl-[acyl-carrier protein] + CoA ⇌ Acyl carrier protein + (R)-3-hydroxytetradecanoyl-coa  (cytosol)

4. 3 Hydroxyacyl ACPCoA Transacylase (3HAACOAT60)
   (R)-3-Hydroxyhexanoyl-[acyl-carrier protein] + CoA ⇌ Acyl carrier protein + (R)-Hydroxyhexanoyl-CoA  (cytosol)

5. 3 Hydroxyacyl ACPCoA Transacylase (3HAACOAT80)
   (R)-3-Hydroxyoctanoyl-[acyl-carrier protein] + CoA ⇌ Acyl carrier protein + (R)-Hydroxyoctanoyl-CoA  (cytosol)

6. PHAPC80
   (R)-Hydroxyoctanoyl-CoA + Medium-chain length Polyhydroxyalkanoate growing. → CoA + C8:0-Medium-chain length Polyhydroxyalkanoate.  (cytosol)
   Genes: WP_065238314.1 or WP_083503308.1

7. DPHAPC80
   CoA + C8:0-Medium-chain length Polyhydroxyalkanoate. → (R)-Hydroxyoctanoyl-CoA + Medium-chain length Polyhydroxyalkanoate growing.  (cytosol)

8. 3R  3 Hydroxyacyl CoANADP oxidoreductase (RHACOAR80), EC 1.1.1.36
   3-Oxooctanoyl-CoA + H+ + NADPH ⇌ NADP+ + (R)-Hydroxyoctanoyl-CoA  (cytosol)
   Genes: WP_058529522.1

9. PHAPC100
   (R)-Hydroxydecanoyl-CoA + Medium-chain length Polyhydroxyalkanoate growing. → CoA + C10:0-Medium-chain length Polyhydroxyalkanoate.  (cytosol)
   Genes: WP_065238314.1 or WP_083503308.1

10. DPHAPC100
   CoA + C10:0-Medium-chain length Polyhydroxyalkanoate. → (R)-Hydroxydecanoyl-CoA + Medium-chain length Polyhydroxyalkanoate growing.  (cytosol)

11. 3R  3 Hydroxyacyl CoANADP oxidoreductase (RHACOAR100), EC 1.1.1.36
   3-Oxodecanoyl-CoA + H+ + NADPH ⇌ NADP+ + (R)-Hydroxydecanoyl-CoA  (cytosol)
   Genes: WP_058529522.1

12. PHAPC120
   (R)-3-Hydroxydodecanoyl-CoA + Medium-chain length Polyhydroxyalkanoate growing. → CoA + C12:0-Medium-chain length Polyhydroxyalkanoate.  (cytosol)
   Genes: WP_065238314.1 or WP_083503308.1

13. DPHAPC120
   CoA + C12:0-Medium-chain length Polyhydroxyalkanoate. → (R)-3-Hydroxydodecanoyl-CoA + Medium-chain length Polyhydroxyalkanoate growing.  (cytosol)

14. R  Hydroxyacyl CoANADP oxidoreductase (RHACOAR120)
   3-Oxododecanoyl-CoA + H+ + NADPH ⇌ NADP+ + (R)-3-Hydroxydodecanoyl-CoA  (cytosol)
   Genes: WP_058529522.1

15. PHAPC121
   (R)-Hydroxydodecanoyl-5-en-CoA + Medium-chain length Polyhydroxyalkanoate growing. → CoA + C12:1-Medium-chain length Polyhydroxyalkanoate.  (cytosol)
   Genes: WP_065238314.1 or WP_083503308.1

16. DPHAPC121
   CoA + C12:1-Medium-chain length Polyhydroxyalkanoate. → (R)-Hydroxydodecanoyl-5-en-CoA + Medium-chain length Polyhydroxyalkanoate growing.  (cytosol)

17. PHAPC140
   (R)-3-hydroxytetradecanoyl-coa + Medium-chain length Polyhydroxyalkanoate growing. → CoA + C14:0-Medium-chain length Polyhydroxyalkanoate.  (cytosol)
   Genes: WP_065238314.1 or WP_083503308.1

18. DPHAPC140
   CoA + C14:0-Medium-chain length Polyhydroxyalkanoate. → (R)-3-hydroxytetradecanoyl-coa + Medium-chain length Polyhydroxyalkanoate growing.  (cytosol)

19. 3R  3 Hydroxyacyl CoANADP oxidoreductase (RHACOAR140), EC 1.1.1.36
   3-Oxotetradecanoyl-CoA + H+ + NADPH ⇌ NADP+ + (R)-3-hydroxytetradecanoyl-coa  (cytosol)
   Genes: WP_058529522.1

20. PHAPC141
   (R)-3-hydroxy-cis-myristol-7-eoyl-CoA + Medium-chain length Polyhydroxyalkanoate growing. → CoA + C14:1-Medium-chain length Polyhydroxyalkanoate.  (cytosol)
   Genes: WP_065238314.1 or WP_083503308.1

21. DPHAPC141
   CoA + C14:1-Medium-chain length Polyhydroxyalkanoate. → (R)-3-hydroxy-cis-myristol-7-eoyl-CoA + Medium-chain length Polyhydroxyalkanoate growing.  (cytosol)

22. PHAPC60
   (R)-Hydroxyhexanoyl-CoA + Medium-chain length Polyhydroxyalkanoate growing. → CoA + C6:0-Medium-chain length Polyhydroxyalkanoate  (cytosol)
   Genes: WP_065238314.1 or WP_083503308.1

23. DPHAPC60
   CoA + C6:0-Medium-chain length Polyhydroxyalkanoate → (R)-Hydroxyhexanoyl-CoA + Medium-chain length Polyhydroxyalkanoate growing.  (cytosol)

24. 3R  3 Hydroxyacyl CoANADP oxidoreductase (RHACOAR60), EC 1.1.1.36
   3-Oxohexanoyl-CoA + H+ + NADPH ⇌ NADP+ + (R)-Hydroxyhexanoyl-CoA  (cytosol)
   Genes: WP_058529522.1

Genes: WP_065238314.1, WP_083503308.1, WP_058529522.1